Peptidoglycan biosynthesis in [Pantoea] beijingensis

Class: Cell wall biogenesis. Proteins placed by automatic annotation (unreviewed entries).

Member: D-alanine--D-alanine ligase (EC 6.3.2.4). Genes: ddl (ED28_18760, A0A443I8Y9)
  2 D-alanine + ATP = D-alanyl-D-alanine + ADP + phosphate + H(+) [RHEA:11224]
Member: UDP-N-acetylmuramate dehydrogenase (EC 1.3.1.98). Genes: murB (ED28_07530, A0A443IEP9)
  UDP-N-acetyl-alpha-D-muramate + NADP(+) = UDP-N-acetyl-3-O-(1-carboxyvinyl)-alpha-D-glucosamine + NADPH + H(+) [RHEA:12248]
Member: glutamate racemase (EC 5.1.1.3). Genes: murI (ED28_04300, A0A443IGQ8)
  L-glutamate = D-glutamate [RHEA:12813]
Member: UDP-N-acetylmuramoyl-L-alanine--D-glutamate ligase (EC 6.3.2.9). Genes: murD (ED28_18780, A0A443I919)
  UDP-N-acetyl-alpha-D-muramoyl-L-alanine + D-glutamate + ATP = UDP-N-acetyl-alpha-D-muramoyl-L-alanyl-D-glutamate + ADP + phosphate + H(+) [RHEA:16429]
Member: UDP-N-acetylglucosamine 1-carboxyvinyltransferase (EC 2.5.1.7). Genes: murA (ED28_13585, A0A443IBZ8)
  phosphoenolpyruvate + UDP-N-acetyl-alpha-D-glucosamine = UDP-N-acetyl-3-O-(1-carboxyvinyl)-alpha-D-glucosamine + phosphate [RHEA:18681]
Member: UDP-N-acetylmuramate--L-alanine ligase (EC 6.3.2.8). Genes: murC (ED28_18765, A0A443I903)
  UDP-N-acetyl-alpha-D-muramate + L-alanine + ATP = UDP-N-acetyl-alpha-D-muramoyl-L-alanine + ADP + phosphate + H(+) [RHEA:23372]
Member: UDP-N-acetylmuramoyl-L-alanyl-D-glutamate--2,6-diaminopimelate ligase (EC 6.3.2.13). Genes: murE (ED28_18795, A0A443I9F1)
  UDP-N-acetyl-alpha-D-muramoyl-L-alanyl-D-glutamate + meso-2,6-diaminopimelate + ATP = UDP-N-acetyl-alpha-D-muramoyl-L-alanyl-gamma-D-glutamyl-meso-2,6-diaminopimelate + ADP + phosphate + H(+) [RHEA:23676]
Member: peptidoglycan glycosyltransferase (EC 2.4.99.28). Genes: mrcB (ED28_18480, A0A443I8W1), ftsW (ED28_18775, A0A443I8X4), mrdB (ED28_18140, A0A443I9Q1), mtgA (ED28_13675, A0A443IBX2), mrcA (ED28_08700, A0A443IEH4)
  [GlcNAc-(1->4)-Mur2Ac(oyl-L-Ala-gamma-D-Glu-L-Lys-D-Ala-D-Ala)](n)-di-trans,octa-cis-undecaprenyl diphosphate + beta-D-GlcNAc-(1->4)-Mur2Ac(oyl-L-Ala-gamma-D-Glu-L-Lys-D-Ala-D-Ala)-di-trans,octa-cis-undecaprenyl diphosphate = [GlcNAc-(1->4)-Mur2Ac(oyl-L-Ala-gamma-D-Glu-L-Lys-D-Ala-D-Ala)](n+1)-di-trans,octa-cis-undecaprenyl diphosphate + di-trans,octa-cis-undecaprenyl diphosphate + H(+) [RHEA:23708]
Member: UDP-N-acetylmuramoyl-tripeptide--D-alanyl-D-alanine ligase (EC 6.3.2.10). Genes: murF (ED28_18790, A0A443I8X3)
  D-alanyl-D-alanine + UDP-N-acetyl-alpha-D-muramoyl-L-alanyl-gamma-D-glutamyl-meso-2,6-diaminopimelate + ATP = UDP-N-acetyl-alpha-D-muramoyl-L-alanyl-gamma-D-glutamyl-meso-2,6-diaminopimeloyl-D-alanyl-D-alanine + ADP + phosphate + H(+) [RHEA:28374]
Member: phospho-N-acetylmuramoyl-pentapeptide-transferase (EC 2.7.8.13). Genes: mraY (ED28_18785, A0A443I8V7)
  UDP-N-acetyl-alpha-D-muramoyl-L-alanyl-gamma-D-glutamyl-meso-2,6-diaminopimeloyl-D-alanyl-D-alanine + di-trans,octa-cis-undecaprenyl phosphate = di-trans,octa-cis-undecaprenyl diphospho-N-acetyl-alpha-D-muramoyl-L-alanyl-D-glutamyl-meso-2,6-diaminopimeloyl-D-alanyl-D-alanine + UMP [RHEA:28386]
Member: undecaprenyldiphospho-muramoylpentapeptide beta-N-acetylglucosaminyltransferase (EC 2.4.1.227). Genes: murG (ED28_18770, A0A443I8N8)
  di-trans,octa-cis-undecaprenyl diphospho-N-acetyl-alpha-D-muramoyl-L-alanyl-D-glutamyl-meso-2,6-diaminopimeloyl-D-alanyl-D-alanine + UDP-N-acetyl-alpha-D-glucosamine = di-trans,octa-cis-undecaprenyl diphospho-[N-acetyl-alpha-D-glucosaminyl-(1->4)]-N-acetyl-alpha-D-muramoyl-L-alanyl-D-glutamyl-meso-2,6-diaminopimeloyl-D-alanyl-D-alanine + UDP + H(+) [RHEA:31227]
Other members. Genes: ED28_18130 (A0A443I998), ftsI (ED28_18800, A0A443I9A2), mrdA (ED28_18145, A0A443I9H7), ED28_15020 (A0A443IAV7), ftsI (ED28_11940, A0A443IC89), ED28_10275 (A0A443ID08), murJ (ED28_09845, A0A443ID13), ED28_10615 (A0A443ID81), ED28_10945 (A0A443IDD8), ED28_07460 (A0A443IET6), ED28_00620 (A0A443IHM2)
